Solute transport > channels > CorA family
Quercus lobata, MapMan bin assignment (PLAZA 5.0)

Identifier: 24.3.3
Parent bin: Solute transport > channels
Child terms with annotated genes: Solute transport > channels > CorA family > metal cation transporter (MRS/MGT) (11); Solute transport > channels > CorA family > metal cation transporter (CorA) (3)

Solute transport > channels > CorA family > metal cation transporter (MRS/MGT) (11):
- LOC115968892 (magnesium transporter MRS2-3-like)
- LOC115971399 (magnesium transporter MRS2-I-like)
- MGT3 (magnesium transporter 3)
- MGT6 (magnesium transporter 6)
- QL01p014158
- QL03p074176
- QL05p036356
- QL06p015266
- QL11p029910
- QL11p029914
- QL11p029936

Solute transport > channels > CorA family > metal cation transporter (CorA) (3):
- LOC115991679 (uncharacterized LOC115991679)
- LOC115954451 (uncharacterized LOC115954451)
- LOC115968277 (Magnesium transporter CorA-like family protein)
